A KEGG organism pathway
Organism: Tardiphaga robiniae (Prokaryotes > Bacteria > Alphaproteobacteria > Tardiphaga)
The steps and any description are KEGG's general ones. This genome's genes are matched to them by orthology.

[Interactions and regulation (reference wiring, genes placed by orthology)]
  HB776_05240 [cheR]/HB776_01090 [cheR]/HB776_00195 [cheBR] activates and inhibits HB776_10085 [mcp] group (HB776_10085 [mcp], HB776_05235 [mcp], HB776_08830 [mcp], HB776_08835 [mcp], HB776_22730 [mcp], HB776_23395 [mcp], HB776_20075 [mcp], HB776_15610 [mcp], HB776_30340 [mcp], HB776_30345 [mcp], HB776_30350 [mcp], HB776_30385 [mcp]) by methylation.
  HB776_10085 [mcp] group activates HB776_01075 [cheW].
  HB776_01085 [cheB]/HB776_00195 [cheBR] activates and inhibits HB776_10085 [mcp] group by demethylation.
  HB776_29615 [cheZ] inhibits HB776_01080 [cheY]/HB776_29855 [cheY] by dephosphorylation.
  HB776_01080 [cheY]/HB776_29855 [cheY] acts indirectly on the complex of fliN + fliM/HB776_23015 [fliM] + fliG.
  The complex of fliN + fliM/HB776_23015 [fliM] + fliG acts indirectly on the complex of motA/HB776_05065 [motA] + HB776_22925 [motB]/HB776_15720 [motB].
  fliN inhibits HB776_01080 [cheY]/HB776_29855 [cheY] by dephosphorylation.
  D-Ribose activates HB776_16355 [rbsB]/HB776_16435 [rbsB].

[Genes]
  HB776_10085: methyl-accepting chemotaxis protein [K03406]
  HB776_05235: methyl-accepting chemotaxis protein [K03406]
  HB776_08830: HAMP domain-containing protein [K03406]
  HB776_08835: HAMP domain-containing protein [K03406]
  HB776_22730: HAMP domain-containing protein [K03406]
  HB776_23395: PAS domain-containing protein [K03406]
  HB776_20075: methyl-accepting chemotaxis protein [K03406]
  HB776_15610: methyl-accepting chemotaxis protein [K03406]
  HB776_30340: HAMP domain-containing protein [K03406]
  HB776_30345: HAMP domain-containing protein [K03406]
  HB776_30350: HAMP domain-containing protein [K03406]
  HB776_30385: HAMP domain-containing protein [K03406]
  HB776_16355: sugar ABC transporter substrate-binding protein [K10439]
  HB776_16435: sugar ABC transporter substrate-binding protein [K10439]
  HB776_01075: chemotaxis protein CheW [K03408]
  HB776_01080: response regulator [K03413]
  HB776_29855: response regulator [K03413]
  HB776_29615: chemotaxis protein [K03414]
  HB776_01085: chemotaxis response regulator protein-glutamate methylesterase [K03412; EC 3.1.1.61, 3.5.1.44]
  HB776_00195: methyltransferase domain-containing protein [K13924; EC 2.1.1.80, 3.1.1.61]
  HB776_05240: protein-glutamate O-methyltransferase CheR [K00575; EC 2.1.1.80]
  HB776_01090: protein-glutamate O-methyltransferase CheR [K00575; EC 2.1.1.80]
  fliG (HB776_23000): flagellar motor switch protein FliG [K02410]
  fliG (HB776_29195): flagellar motor switch protein FliG [K02410]
  fliM (HB776_14355): flagellar motor switch protein FliM [K02416]
  HB776_23015: flagellar motor switch protein FliM [K02416]
  fliN (HB776_05460): flagellar motor switch protein FliN [K02417]
  fliN (HB776_23005): flagellar motor switch protein FliN [K02417]
  fliN (HB776_29185): flagellar motor switch protein FliN [K02417]
  HB776_05065: flagellar motor protein PomA [K02556]
  motA (HB776_23020): flagellar motor stator protein MotA [K02556]
  HB776_22925: MotB family protein [K02557]
  HB776_15720: peptidoglycan -binding protein [K02557]

The pathway described above: Bacterial chemotaxis - Tardiphaga robiniae
KEGG pathway trb02030
Class: Cellular Processes > Cell motility
